Exchange and demand reactions in Aliivibrio sp.
Subsystem of Aliivibrio_sp__A24_bc68__testmultiplegenomes_RAST_fbamodel_SEED_model (TheMEMOLab/SalmonMicrobialGenomeAtlas_SMGA), a genome-scale metabolic model of Aliivibrio sp.. It holds 130 reactions.

Boundary reactions, extracellular_0, both ways: H+; Adenosine; Fumarate; Ornithine; Succinate; L-methionine R-oxide; Pb; Deoxyuridine; PPi; Putrescine; Salicin; L-Proline; Na+; Cd2+; Cbl; L-Lysine; Cadaverine; Inosine; GLUM; D-Fructose; Glycerol-3-phosphate; L-Glutamate; Cytidine; Ca2+; Cu2+; Thymidine; D-Mannitol; Cys-Gly; NH3; L-Arginine; Ni2+; Maltose; K+; Nicotinamide ribonucleotide; Glycerol; Phosphate; D-glucose-6-phosphate; L-Methionine; Deoxyadenosine; Zn2+; Uridine; Palmitate; L-Histidine; Deoxycytidine; Sucrose; Melibiose; Dulcose; Spermidine; L-Serine; Carnitine; Acetate; D-Methionine; L-Aspartate; N-Acetyl-D-glucosamine; L-Alanine; Gly-Cys; Ursin; Deoxyguanosine; XAN; Phenylpropanoate; Deoxyinosine; Amylotriose; Sorbitol; Heme; D-Alanine; Cytosine; Mg; D-Mannose; Fe2+; BET; Formate; Sulfate; fe3; Myristic acid; Phosphonate; L-Methionine S-oxide; Hg2+; D-Glucose; TRHL; D-Ribose; HYXN; Maltohexaose; L-Tyrosine; O2; Vitamin B12; Choline; Uracil; ocdca; Methanol; Thiamin; L-Malate; L-Fucose 1-phosphate; D-mannose-6-phosphate; tungstate; Ciliatine; Chitobiose; Calomide; Ala-Ala; N-Acetylmuramate; Cl-; Oxalate; Enterobactin; Fe-enterochlin; CO2; Methane; H2; H2O; Niacin; L-Isoleucine; L-Tryptophan; Glycine; PAN; L-Threonine; Riboflavin; L-Phenylalanine; L-Leucine; L-Asparagine; Folate; Pyridoxal; BIOT; L-Cysteine; S-Adenosyl-L-methionine; L-Valine; L-Glutamine; Ethanol; Co2+; Mn2+.

Boundary reactions, cytosol_0, both ways: 4-5-dihydroxy-2-3-pentanedione; S-Adenosyl-4-methylthio-2-oxobutanoate; Biomass.